Adenosylcobalamin biosynthesis in Alkalilimnicola ehrlichii

Class: Cofactor biosynthesis. Proteins placed by automatic annotation (unreviewed entries).

Sub-pathway: cob(II)yrinate a,c-diamide from sirohydrochlorin (anaerobic route)
Step 10 of 10: cobyrinate a,c-diamide synthase (glutamine-hydrolyzing) (EC 6.3.5.11). Genes: cbiA (CAL65_16455, A0A3E0WPQ0)
  cob(II)yrinate + 2 L-glutamine + 2 ATP + 2 H2O = cob(II)yrinate a,c diamide + 2 L-glutamate + 2 ADP + 2 phosphate + 2 H(+) [RHEA:26289]

Sub-pathway: adenosylcobalamin from cob(II)yrinate a,c-diamide
Step 2 of 7: corrinoid adenosyltransferase (EC 2.5.1.17). Genes: CAL65_00110 (A0A3E0X373)
  2 cob(II)yrinate a,c diamide + reduced [electron-transfer flavoprotein] + 2 ATP = 2 adenosylcob(III)yrinate a,c-diamide + 2 triphosphate + oxidized [electron-transfer flavoprotein] + 3 H(+) [RHEA:11528]
  2 cob(II)alamin + reduced [electron-transfer flavoprotein] + 2 ATP = 2 adenosylcob(III)alamin + 2 triphosphate + oxidized [electron-transfer flavoprotein] + 3 H(+) [RHEA:28671]
Step 2 of 7: corrinoid adenosyltransferase (EC 2.5.1.17). Genes: CAL65_16450 (A0A3E0WLV0)
  2 cob(II)alamin + reduced [electron-transfer flavoprotein] + 2 ATP = 2 adenosylcob(III)alamin + 2 triphosphate + oxidized [electron-transfer flavoprotein] + 3 H(+) [RHEA:28671]
  2 cob(II)yrinate a,c diamide + reduced [electron-transfer flavoprotein] + 2 ATP = 2 adenosylcob(III)yrinate a,c-diamide + 2 triphosphate + oxidized [electron-transfer flavoprotein] + 3 H(+) [RHEA:11528]
Step 5 of 7: adenosylcobinamide-phosphate guanylyltransferase (EC 2.7.7.62); adenosylcobinamide kinase (EC 2.7.1.156). Genes: CAL65_16500 (A0A3E0WLX0)
  adenosylcob(III)inamide phosphate + GTP + H(+) = adenosylcob(III)inamide-GDP + diphosphate [RHEA:22712]
  adenosylcob(III)inamide + GTP = adenosylcob(III)inamide phosphate + GDP + H(+) [RHEA:15765]
  adenosylcob(III)inamide + ATP = adenosylcob(III)inamide phosphate + ADP + H(+) [RHEA:15769]
Step 7 of 7: adenosylcobinamide-GDP ribazoletransferase (EC 2.7.8.26). Genes: cobS (CAL65_16485, A0A3E0WNF9)
  alpha-ribazole 5'-phosphate + adenosylcob(III)inamide-GDP = adenosylcob(III)alamin 5'-phosphate + GMP + H(+) [RHEA:23560]
  alpha-ribazole + adenosylcob(III)inamide-GDP = adenosylcob(III)alamin + GMP + H(+) [RHEA:16049]

Not placed at a step:
Member: threonine-phosphate decarboxylase (EC 4.1.1.81). Genes: CAL65_16470 (A0A3E0WPH6)
  O-phospho-L-threonine + H(+) = (R)-1-aminopropan-2-yl phosphate + CO2 [RHEA:11492]
Other members. Genes: cobD (CAL65_16465, A0A3E0WLW0), cobQ (CAL65_16480, A0A3E0WMA5), CAL65_01310 (A0A3E0X4I6)
